A KEGG organism pathway
Organism: Agrobacterium radiobacter (Prokaryotes > Bacteria > Alphaproteobacteria > Agrobacterium)
Genes are placed on KEGG's reference pathway by orthology. The organism may not use every step.
Only part of this genome's gene assignments is listed here.

Interactions and regulation (reference wiring, genes placed by orthology):
Key: -> activation, -| inhibition, => induced expression, =| repressed expression, --- binding, -+- dissociation, ..> indirect effect, -/- lost interaction, ... state change.
ACN9MK_07500 [iscS] -> ACN9MK_21600 [TST]
moaD --- ACN9MK_12950 [moeB]
ACN9MK_07500 [iscS] -> ACN9MK_12950 [moeB]

Genes:
mnmA (ACN9MK_20455): tRNA-uridine 2-sulfurtransferase [K00566; EC 2.8.1.13]
ACN9MK_21600: sulfurtransferase [K01011; EC 2.8.1.1, 2.8.1.2]
thiS (ACN9MK_11260): sulfur carrier protein [K03154]
moaD (ACN9MK_04215): sulfur-carrier protein [K03636]
moaC (ACN9MK_06805): cyclic pyranopterin monophosphate synthase [K03637; EC 4.6.1.17]
moaB (ACN9MK_01305): molybdopterin adenylyltransferase [K03638; EC 2.7.7.75]
moaA (ACN9MK_06835): GTP 3',8-cyclase [K03639; EC 4.1.99.22]
ACN9MK_07500: cysteine desulfurase family protein [K04487; EC 2.8.1.7]
ACN9MK_12950: molybdopterin-synthase adenylyltransferase MoeB [K21029; EC 2.7.7.80]

The pathway described above: Sulfur relay system - Agrobacterium radiobacter
KEGG pathway arai04122
Class: Genetic Information Processing > Folding, sorting and degradation
